Protein homeostasis > ubiquitin-proteasome system > ubiquitin-fold protein deconjugation > ubiquitin deconjugation > UBP deubiquitinase activities > deubiquitinase (UBP23)
Vanilla planifolia, MapMan bin assignment (PLAZA 5.0)

Identifier: 19.2.3.1.1.8
Parent bin: Protein homeostasis > ubiquitin-proteasome system > ubiquitin-fold protein deconjugation > ubiquitin deconjugation > UBP deubiquitinase activities

Genes assigned to this bin (1):
- HPP92_010385
